Hydrogen sulfide biosynthesis in Streptomyces venezuelae ATCC 10712

Class: Sulfur metabolism. Proteins placed by automatic annotation (unreviewed entries).

Sub-pathway: sulfite from sulfate
Step 2 of 3: adenylyl-sulfate kinase (EC 2.7.1.25). Genes: cysC (SVEN_5916, F2RAY3)
  adenosine 5'-phosphosulfate + ATP = 3'-phosphoadenylyl sulfate + ADP + H(+) [RHEA:24152]
